A KEGG organism pathway
Organism: Buttiauxella sp. 3AFRM03 (Prokaryotes > Bacteria > Enterobacteria > Buttiauxella)
Genes are placed on KEGG's reference pathway by orthology. The organism may not use every step.

[Reaction sequence 1]
Step 1: Pyruvate + Thiamin diphosphate => 2-(alpha-Hydroxyethyl)thiamine diphosphate. Pyruvate + Thiamin diphosphate <=> 2-(alpha-Hydroxyethyl)thiamine diphosphate + CO2 (R00014, EC 1.2.4.1). Catalysed by pyruvate dehydrogenase E1 component: aceE (D8682_11400).
Step 2: 2-(alpha-Hydroxyethyl)thiamine diphosphate + Enzyme N6-(lipoyl)lysine <=> [Dihydrolipoyllysine-residue acetyltransferase] S-acetyldihydrolipoyllysine + Thiamin diphosphate (R03270, EC 1.2.4.1). Catalysed by pyruvate dehydrogenase E1 component: aceE.
Step 3: [Dihydrolipoyllysine-residue acetyltransferase] S-acetyldihydrolipoyllysine => Acetyl-CoA + Enzyme N6-(dihydrolipoyl)lysine. Acetyl-CoA + Enzyme N6-(dihydrolipoyl)lysine <=> CoA + [Dihydrolipoyllysine-residue acetyltransferase] S-acetyldihydrolipoyllysine (R02569, EC 2.3.1.12). Catalysed by pyruvate dehydrogenase E2 component (dihydrolipoyllysine-residue acetyltransferase): D8682_11395.
Alternative to steps 1-3: Pyruvate => Acetyl-CoA. Pyruvate + CoA + NAD+ <=> Acetyl-CoA + CO2 + NADH + H+ (R00209, EC 1.2.1.104). Catalysed by pyruvate dehydrogenase E1 component: aceE; dihydrolipoyl dehydrogenase: lpdA (D8682_11390); pyruvate dehydrogenase E2 component (dihydrolipoyllysine-residue acetyltransferase): D8682_11395. Alternatively: 2 Reduced ferredoxin + Acetyl-CoA + CO2 + 2 H+ <=> 2 Oxidized ferredoxin + Pyruvate + CoA (R01196, EC 1.2.7.1). Catalysed by pyruvate-ferredoxin/flavodoxin oxidoreductase: nifJ (D8682_02310). Alternatively: Pyruvate + CoA + Oxidized flavodoxin <=> Acetyl-CoA + CO2 + Reduced flavodoxin (R10866, EC 1.2.8.1). Catalysed by pyruvate-ferredoxin/flavodoxin oxidoreductase: nifJ.
Step 4: Enzyme N6-(dihydrolipoyl)lysine <=> Enzyme N6-(lipoyl)lysine. Enzyme N6-(dihydrolipoyl)lysine + NAD+ <=> Enzyme N6-(lipoyl)lysine + NADH + H+ (R07618, EC 1.8.1.4). Catalysed by dihydrolipoyl dehydrogenase: lpdA.

[Reaction sequence 2]
Step 1: Octanoyl-[acp] => [Lipoyl-carrier protein E2]-N6-octanoyl-L-lysine. Octanoyl-[acp] + Lipoyl-carrier protein E2 <=> [Lipoyl-carrier protein E2]-N6-octanoyl-L-lysine + Acyl-carrier protein (R12427, EC 2.3.1.181). Catalysed by lipoyl(octanoyl) transferase: lipB (D8682_09265).
Step 2: [Lipoyl-carrier protein E2]-N6-octanoyl-L-lysine => Enzyme N6-(dihydrolipoyl)lysine. [Lipoyl-carrier protein E2]-N6-octanoyl-L-lysine + [Fe-S] cluster scaffold protein carrying a [4Fe-4S]2+ cluster + 2 S-Adenosyl-L-methionine + 2 Reduced [2Fe-2S] ferredoxin + 8 H+ <=> Enzyme N6-(dihydrolipoyl)lysine + [Fe-S] cluster scaffold protein + 2 Hydrogen sulfide + 4 Fe2+ + 2 L-Methionine + 2 5'-Deoxyadenosine + 2 Oxidized [2Fe-2S] ferredoxin (R12423, EC 2.8.1.8). Catalysed by lipoyl synthase: lipA (D8682_09275).
Step 3: From the substrate of step 1: Octanoyl-[acp] => [Glycine cleavage system H]-N6-octanoyl-L-lysine. Octanoyl-[acp] + Glycine cleavage system H <=> [Glycine cleavage system H]-N6-octanoyl-L-lysine + Acyl-carrier protein (R12428, EC 2.3.1.181). Catalysed by lipoyl(octanoyl) transferase: lipB.
Step 4: [Glycine cleavage system H]-N6-octanoyl-L-lysine => Dihydrolipoylprotein. [Glycine cleavage system H]-N6-octanoyl-L-lysine + [Fe-S] cluster scaffold protein carrying a [4Fe-4S]2+ cluster + 2 S-Adenosyl-L-methionine + 2 Reduced [2Fe-2S] ferredoxin + 8 H+ <=> Dihydrolipoylprotein + [Fe-S] cluster scaffold protein + 2 Hydrogen sulfide + 4 Fe2+ + 2 L-Methionine + 2 5'-Deoxyadenosine + 2 Oxidized [2Fe-2S] ferredoxin (R12424, EC 2.8.1.8). Catalysed by lipoyl synthase: lipA.

[Reaction sequence 3]
Step 1: Glycine + Lipoylprotein <=> [Protein]-S8-aminomethyldihydrolipoyllysine + CO2 (R03425, EC 1.4.4.2). Catalysed by glycine cleavage system P protein (glycine dehydrogenase): D8682_19520.
Step 2: [Protein]-S8-aminomethyldihydrolipoyllysine + Tetrahydrofolate <=> Dihydrolipoylprotein + 5,10-Methylenetetrahydrofolate + Ammonia (R04125, EC 2.1.2.10). Catalysed by glycine cleavage system T protein (aminomethyltransferase): gcvT (D8682_19510).
Step 3: Dihydrolipoylprotein <=> Lipoylprotein. Dihydrolipoylprotein + NAD+ <=> Lipoylprotein + NADH + H+ (R03815, EC 1.8.1.4). Catalysed by dihydrolipoyl dehydrogenase: lpdA.
Step 4: From the substrate of step 2: Glycine + Tetrahydrofolate => Ammonia + 5,10-Methylenetetrahydrofolate. Glycine + Tetrahydrofolate + NAD+ <=> 5,10-Methylenetetrahydrofolate + Ammonia + CO2 + NADH + H+ (R01221, EC 1.4.1.27). Catalysed by glycine cleavage system P protein (glycine dehydrogenase): D8682_19520; dihydrolipoyl dehydrogenase: lpdA; glycine cleavage system T protein (aminomethyltransferase): gcvT; glycine cleavage system H protein: gcvH (D8682_19515).

[Further reactions]
2-Oxoglutarate + Thiamin diphosphate => 3-Carboxy-1-hydroxypropyl-ThPP. 2-Oxoglutarate + Thiamin diphosphate <=> 3-Carboxy-1-hydroxypropyl-ThPP + CO2 (R00621, EC 1.2.4.2). Catalysed by 2-oxoglutarate dehydrogenase E1 component: sucA (D8682_22745).
3-Carboxy-1-hydroxypropyl-ThPP + Enzyme N6-(lipoyl)lysine <=> [Dihydrolipoyllysine-residue succinyltransferase] S-succinyldihydrolipoyllysine + Thiamin diphosphate (R03316, EC 1.2.4.2). Catalysed by 2-oxoglutarate dehydrogenase E1 component: sucA.
[Dihydrolipoyllysine-residue succinyltransferase] S-glutaryldihydrolipoyllysine => Enzyme N6-(dihydrolipoyl)lysine + Glutaryl-CoA. Glutaryl-CoA + Enzyme N6-(dihydrolipoyl)lysine <=> CoA + [Dihydrolipoyllysine-residue succinyltransferase] S-glutaryldihydrolipoyllysine (R02571, EC 2.3.1.61). Catalysed by 2-oxoglutarate dehydrogenase E2 component (dihydrolipoamide succinyltransferase): odhB (D8682_22750).
[Dihydrolipoyllysine-residue succinyltransferase] S-succinyldihydrolipoyllysine => Succinyl-CoA + Enzyme N6-(dihydrolipoyl)lysine. Succinyl-CoA + Enzyme N6-(dihydrolipoyl)lysine <=> CoA + [Dihydrolipoyllysine-residue succinyltransferase] S-succinyldihydrolipoyllysine (R02570, EC 2.3.1.61). Catalysed by 2-oxoglutarate dehydrogenase E2 component (dihydrolipoamide succinyltransferase): odhB.

The pathway described above: Lipoic acid metabolism - Buttiauxella sp. 3AFRM03
KEGG pathway buf00785
Class: Metabolism > Metabolism of cofactors and vitamins

[Modules complete in this genome]
Glycine cleavage system (M00621)
Pyruvate oxidation, pyruvate => acetyl-CoA (M00307)
Lipoic acid biosynthesis, plants and bacteria, octanoyl-ACP => dihydrolipoyl-E2/H (M00881)
